Pathway: Ether lipid metabolism - Pyricularia grisea
KEGG pathway pgri00565
Organism: Pyricularia grisea (Eukaryotes > Fungi > Ascomycetes > Sordariomycetes)
The steps and any description are KEGG's general ones. This genome's genes are matched to them by orthology.
Class: Metabolism > Lipid metabolism

Reactions
O-1-Alk-1-enyl-2-acyl-sn-glycero-3-phosphoethanolamine => 1-(1-Alkenyl)-sn-glycero-3-phosphoethanolamine. O-1-Alk-1-enyl-2-acyl-sn-glycero-3-phosphoethanolamine + H2O <=> 1-(1-Alkenyl)-sn-glycero-3-phosphoethanolamine + Carboxylate (R07379, EC 3.1.1.4). Catalysed by TAG lipase / steryl ester hydrolase / phospholipase A2 / LPA acyltransferase: PgNI_02333; cytosolic phospholipase A2: PgNI_03979.
O-1-Alk-1-enyl-2-acyl-sn-glycero-3-phosphoethanolamine <=> 1-Alkenyl-2-acylglycerol. O-1-Alk-1-enyl-2-acyl-sn-glycero-3-phosphoethanolamine + CMP <=> 1-Alkenyl-2-acylglycerol + CDP-ethanolamine (R07384, EC 2.7.8.1). Catalysed by ethanolaminephosphotransferase: PgNI_10791, PgNI_00303.
O-1-Alk-1-enyl-2-acyl-sn-glycero-3-phosphoethanolamine => 2-Acyl-1-(1-alkenyl)-sn-glycero-3-phosphate. O-1-Alk-1-enyl-2-acyl-sn-glycero-3-phosphoethanolamine + H2O <=> 2-Acyl-1-(1-alkenyl)-sn-glycero-3-phosphate + Ethanolamine (R07385, EC 3.1.4.4). Catalysed by phospholipase D1/2: PgNI_08292, PgNI_01688, PgNI_02185.
2-Acetyl-1-alkyl-sn-glycero-3-phosphocholine => 1-Organyl-2-lyso-sn-glycero-3-phosphocholine. 2-Acetyl-1-alkyl-sn-glycero-3-phosphocholine + H2O <=> 1-Organyl-2-lyso-sn-glycero-3-phosphocholine + Acetate (R04452, EC 3.1.1.47). Catalysed by platelet-activating factor acetylhydrolase: PgNI_06827; platelet-activating factor acetylhydrolase IB subunit alpha: PgNI_11214.
1-Organyl-2-lyso-sn-glycero-3-phosphocholine => 2-Acetyl-1-alkyl-sn-glycero-3-phosphocholine. Acetyl-CoA + 1-Organyl-2-lyso-sn-glycero-3-phosphocholine <=> CoA + 2-Acetyl-1-alkyl-sn-glycero-3-phosphocholine (R03437, EC 2.3.1.67). Catalysed by lysophospholipid acyltransferase: PgNI_04550.
1-Radyl-2-acyl-sn-glycero-3-phosphocholine => 1-Organyl-2-lyso-sn-glycero-3-phosphocholine. 1-Radyl-2-acyl-sn-glycero-3-phosphocholine + H2O <=> 1-Organyl-2-lyso-sn-glycero-3-phosphocholine + Carboxylate (R07387, EC 3.1.1.4). Catalysed by TAG lipase / steryl ester hydrolase / phospholipase A2 / LPA acyltransferase: PgNI_02333; cytosolic phospholipase A2: PgNI_03979.
1-Alkyl-2-acylglycerol => 1-Alkyl-2-acylglycerophosphoethanolamine. CDP-ethanolamine + 1-Alkyl-2-acylglycerol <=> CMP + 1-Alkyl-2-acylglycerophosphoethanolamine (R06364, EC 2.7.8.1). Catalysed by ethanolaminephosphotransferase: PgNI_10791, PgNI_00303.
O-Alkylglycerone phosphate => 1-Alkyl-sn-glycero-3-phosphate. 1-Alkyl-sn-glycero-3-phosphate + NADP+ <=> O-Alkylglycerone phosphate + NADPH + H+ (R04360, EC 1.1.1.101). Catalysed by 1-acylglycerone phosphate reductase: PgNI_05905.
